Clusters of the STRING functional association network
Organism: Callithrix jacchus
Each line gives the genes, then the name.

NSMCE4A, SMC5, SMC6, NSMCE2, NSMCE1, MAGEF1, F6UA71_CALJA, NSMCE3, MAGEB18, MAGEC1 -> Smc5-Smc6 complex, and Melanoma-associated antigen
NSMCE4A, SMC5, SMC6, NSMCE2, NSMCE1 -> Smc5-Smc6 complex
BBX, ZGPAT, ZNF512B, PHF13, ZNF267 -> Mixed, incl. E3 ligase, CCCH-type zinc finger, and Mitotic chromosome condensation
CCDC73, F7IB01_CALJA, ERCC6L2, AUNIP, KANK3, F7I8E1_CALJA, PTPDC1, EML3, F7I6W8_CALJA, ERCC6L, BEND3, HMCES -> Mixed, incl. Negative regulation of double-strand break repair via nonhomologous end joining, and KN motif
ERCC6L2, F7I8E1_CALJA, EML3, ERCC6L, BEND3 -> Mixed, incl. DNA translocase activity, and rDNA heterochromatin assembly
RPS5, RPL18, F7E879_CALJA, FAU, RPL35, RPLP1, RPL4, RPS13, RPL27A, RPLP2, RPL27, RPS16, RPS3, RPL30, RPL36, RPL14, RACK1, RPS19, RPS14, RPL8, F7IQZ6_CALJA, F7IE16_CALJA, H9KXQ3_CALJA, F7HQ86_CALJA, RPS19-2, F7DX01_CALJA, LOC100896443, RPL35A, EEF2, F7HQY7_CALJA, RPL9, ENSCJAP00000052753, LOC128932552, RPS26, ENSCJAP00000058734, RPS15, RPL9-2, ENSCJAP00000062744, ENSCJAP00000063194, ENSCJAP00000063605, RPL3, ENSCJAP00000064279, ENSCJAP00000066526, ENSCJAP00000066657, RPS17-2, ENSCJAP00000067576, ENSCJAP00000067767, LOC100388363, ENSCJAP00000069821, RPL38, LOC103790956, ENSCJAP00000072852, LOC100407326, ENSCJAP00000074477, ENSCJAP00000075020, ENSCJAP00000077762, ENSCJAP00000078156, ENSCJAP00000078253, ENSCJAP00000078373, ENSCJAP00000078542 -> Mixed, incl. Ribosome, and Ribosomal protein S30
CCDC73, F7IB01_CALJA, KANK3, PTPDC1, F7I6W8_CALJA -> Mixed, incl. KN motif, and Protein-tyrosine phosphatase
RPS5, RPL18, F7E879_CALJA, FAU, RPL35, RPLP1, RPL4, RPS13, RPL27A, RPLP2, RPL27, RPS16, RPS3, RPL30, RPL36, RPL14, RACK1, RPS19, RPS14, RPL8, F7HQ86_CALJA, RPS19-2, LOC100896443, RPL35A, EEF2, F7HQY7_CALJA, RPL9, ENSCJAP00000052753, LOC128932552, RPS15, ENSCJAP00000063194, ENSCJAP00000063605, ENSCJAP00000066526, ENSCJAP00000066657, RPS17-2, ENSCJAP00000067576, LOC100388363, ENSCJAP00000069821, LOC103790956, ENSCJAP00000072852, LOC100407326, ENSCJAP00000074477, ENSCJAP00000077762, ENSCJAP00000078156, ENSCJAP00000078253, ENSCJAP00000078373, ENSCJAP00000078542 -> Cytosolic small ribosomal subunit, and Ribosome
E2F8, DDIAS, CDH6, MYORG, E2F7 -> Positive regulation of DNA endoreduplication, and Replication factor A, C-terminal
UBE2E3, UBE2E1, UBA7, UBE2Z, UBE2W, UBA6, UBE2H, MIB2, UBE2G1, STUB1, CDC34, RLIM, TRAF7, UBE2O, UBL4A, UBL7, UBA1, UBE2Q1, TRIM23, F6Q3J9_CALJA, RPS27A, UBA52, ENSCJAP00000052511, UBE2D1, ENSCJAP00000053696, LOC100406125, UBE2D3, UBE2J1, UBE2K, UBC, LOC100411827, UBE2L6, ENSCJAP00000060911, UBE2A, UBE2L3-2, ENSCJAP00000064102, UBE2Q2, UBE2D2, LOC100409993, LOC100385218, ENSCJAP00000068236, LOC100391294, ENSCJAP00000070871, ENSCJAP00000073650, UBE2R2, KATNAL2, ENSCJAP00000074439, ENSCJAP00000075742, ENSCJAP00000076968, UBE2S, LOC100385065, UBE2V1, ENSCJAP00000078971, NGLY1 -> Synthesis of active ubiquitin: roles of E1 and E2 enzymes, and Ubiquitin-conjugating enzyme E2, catalytic domain homologues
RPS5, RPL18, RPL35, RPLP1, RPL4, RPS13, RPL27A, RPLP2, RPL27, RPS16, RPS3, RPL36, RPL14, RACK1, RPL8, F7HQ86_CALJA, RPS19-2, LOC100896443, RPL35A, EEF2, F7HQY7_CALJA, RPL9, ENSCJAP00000063194, ENSCJAP00000066657, RPS17-2, ENSCJAP00000067576, LOC100388363, LOC103790956, ENSCJAP00000072852, LOC100407326, ENSCJAP00000074477, ENSCJAP00000077762, ENSCJAP00000078156, ENSCJAP00000078253 -> Ribosome, and Ribosomal protein S30
UBE2E3, UBE2E1, UBA7, UBE2Z, UBE2W, UBA6, UBE2H, UBE2G1, CDC34, RLIM, UBE2O, UBA1, UBE2Q1, RPS27A, UBA52, ENSCJAP00000052511, LOC100406125, UBE2D3, UBE2J1, UBE2K, UBC, LOC100411827, UBE2L6, ENSCJAP00000060911, UBE2A, UBE2L3-2, UBE2Q2, LOC100409993, LOC100385218, ENSCJAP00000068236, LOC100391294, ENSCJAP00000073650, UBE2R2, ENSCJAP00000074439, ENSCJAP00000076968, UBE2S, UBE2V1, ENSCJAP00000078971 -> Synthesis of active ubiquitin: roles of E1 and E2 enzymes, and ISG15-protein conjugation
UBA7, UBE2Z, UBE2W, UBA6, UBE2G1, CDC34, UBE2O, UBA1, UBE2Q1, RPS27A, UBA52, ENSCJAP00000052511, UBE2J1, UBE2K, UBC, LOC100411827, UBE2L6, ENSCJAP00000060911, UBE2A, UBE2L3-2, LOC100385218, ENSCJAP00000068236, ENSCJAP00000073650, UBE2R2, ENSCJAP00000074439, ENSCJAP00000076968, UBE2S, UBE2V1, ENSCJAP00000078971 -> Synthesis of active ubiquitin: roles of E1 and E2 enzymes, and ISG15-protein conjugation
UBA7, UBE2G1, CDC34, UBA1, RPS27A, UBA52, ENSCJAP00000052511, UBE2K, UBC, LOC100411827, UBE2L6, ENSCJAP00000060911, UBE2A, UBE2L3-2, LOC100385218, ENSCJAP00000068236, ENSCJAP00000073650, UBE2R2, ENSCJAP00000076968, UBE2S, UBE2V1, ENSCJAP00000078971 -> Synthesis of active ubiquitin: roles of E1 and E2 enzymes
UBA7, UBE2G1, RPS27A, UBA52, ENSCJAP00000052511, UBE2K, UBC, LOC100411827, UBE2L6, ENSCJAP00000060911, UBE2L3-2, LOC100385218, ENSCJAP00000068236, ENSCJAP00000073650, UBE2S, UBE2V1, ENSCJAP00000078971 -> Mixed, incl. PTK6 Regulates RTKs and Their Effectors AKT1 and DOK1, and Ubiquitin-activating enzyme E1
UBE2K, UBC, ENSCJAP00000068236, UBE2S, UBE2V1 -> Free ubiquitin chain polymerization, and Extrinsic component of mitochondrial outer membrane
UBA52, LOC100411827, UBE2L6, UBE2L3-2, LOC100385218 -> Ribosomal protein L40e, and ISG15 transferase activity
RPS5, RPL18, RPL35, RPLP1, RPS13, RPL27A, RPLP2, RPL27, RPS16, RPS3, RPL36, RPL14, RACK1, RPL8, LOC100896443, RPL35A, EEF2, F7HQY7_CALJA, RPL9, ENSCJAP00000063194, RPS17-2, ENSCJAP00000067576, LOC100388363, LOC103790956, ENSCJAP00000072852, ENSCJAP00000074477, ENSCJAP00000077762, ENSCJAP00000078156, ENSCJAP00000078253 -> Ribosomal small subunit assembly, and Ribosome
UBE2Z, UBE2W, UBA6, UBE2O, UBE2J1, ENSCJAP00000074439 -> Ubiquitin-conjugating enzyme E2, and Amygdala development
UBE2E3, UBE2E1, RLIM, UBE2D3, LOC100391294 -> ISG15 transferase activity, and Random inactivation of X chromosome
MIB2, TRAF7, UBL4A, UBL7, TRIM23, F6Q3J9_CALJA, ENSCJAP00000053696, ENSCJAP00000064102, ENSCJAP00000070871, KATNAL2, ENSCJAP00000075742, NGLY1 -> Mixed, incl. Ribosomal L40e family, and Ribosomal protein S27a
MIB2, TRAF7, UBL7, F6Q3J9_CALJA, ENSCJAP00000064102 -> Mixed, incl. Ribosomal L40e family, and Mind bomb, SH3 repeat domain
RPS5, RPL18, RPL35, RPL27A, RPL27, RPS16, RPS3, RPL14, RACK1, RPL8, RPL35A, EEF2, RPL9, ENSCJAP00000067576, ENSCJAP00000072852, ENSCJAP00000078253 -> Mixed, incl. Ribosomal protein L18e/L15P, and Translation protein SH3-like domain superfamily
RNF168, LOC100390645, RNF8, MDC1, RAD18, UBE2V2, ENSCJAP00000068863, HLTF, ENSCJAP00000075561, ENSCJAP00000076709 -> Ubiquitin conjugating enzyme complex, and Histone H2A K63-linked ubiquitination
RNF168, LOC100390645, RNF8, MDC1, UBE2V2 -> Histone H2A K63-linked ubiquitination, and UBC13-MMS2 complex
RPS5, RPL18, RPL35, RPS16, RPS3, RPL14, RACK1, RPL8, EEF2, ENSCJAP00000067576, ENSCJAP00000078253 -> Mostly uncharacterized, incl. Ribosomal protein L2, and IRE1-RACK1-PP2A complex
UBE3A, RNF217, ARIH1, LOC100386383, ENSCJAP00000060572, UBE2L3 -> Mixed, incl. E3 ubiquitin ligase RBR family, and Regulation of Golgi lumen acidification
UBR1, UBR2, TRIP12, UBR5, RNF20, UBE2U, TGOLN2, WAC, UBOX5, ENSCJAP00000061582, RNF40 -> HULC complex, and Putative zinc finger in N-recognin, a recognition component of the N-end rule pathway
UBR1, UBR2, TRIP12, UBR5, UBE2U, UBOX5 -> Putative zinc finger in N-recognin, a recognition component of the N-end rule pathway, and E3 ubiquitin-protein ligase HECTD1/TRIP12-like
RPS5, RPL18, RPL35, RPS16, RPS3, RPL14 -> Mixed, incl. Regulation of base-excision repair, and Ribosomal protein S9
SENP7, PIAS1, PIAS2, SUMO3, SENP6, SAE1, F7IG57_CALJA, KCTD2, PIAS4, SENP1, UBA2, LOC103792955, UBE2I, SUMO1, SUMO2, ENSCJAP00000067550, SENP5, PIAS3, NFATC2IP, SENP2 -> SUMO is proteolytically processed, and PINIT domain
PIAS1, PIAS2, SUMO3, SAE1, KCTD2, PIAS4, UBA2, UBE2I, SUMO1, SUMO2, ENSCJAP00000067550, NFATC2IP -> Mixed, incl. SUMO is conjugated to E1 (UBA2:SAE1), and PINIT domain
SUMO3, SAE1, UBA2, UBE2I, SUMO1 -> SUMO is conjugated to E1 (UBA2:SAE1), and HLH domain binding
SENP7, SENP6, F7IG57_CALJA, SENP1, SENP5 -> Ulp1 protease family, C-terminal catalytic domain
PSMD3, H9KVK4_CALJA, KIAA2012, PSMD14, PSMD13, PSMB7, PSMC6, MPND, PSMB4, F7EMD2_CALJA, UCHL5, PSMD12, PSMB6, PSMD1, PSMD8, ADRM1, PSMA7, PSMC4, PSMD11, PSMD7, PSMB10, F7GL96_CALJA, PSMC1, PSMA3, UBLCP1, PSMC5, PSMC3, PSMD5, UBFD1, PSMB1, PSMA8, PSMC2, PSMB8, PSMB9, F7H7A8_CALJA, PSMA2, PSMA5, PSME4, PSMA6, PSMD6, ENSCJAP00000054053, PSMB5, PSMB2, PSMB3, USP14, PSMD4, ENSCJAP00000063116, ENSCJAP00000065377, PSMD2, ENSCJAP00000067376, ENSCJAP00000070591, ENSCJAP00000070951, ENSCJAP00000072387, PSMD10, PSMA4, PSMB11, PSMD9, ENSCJAP00000075036, ENSCJAP00000078155, PSMA1 -> Cross-presentation of soluble exogenous antigens (endosomes)
PSMD3, H9KVK4_CALJA, KIAA2012, PSMD14, PSMD13, PSMB7, PSMC6, MPND, PSMB4, F7EMD2_CALJA, UCHL5, PSMD12, PSMB6, PSMD1, PSMD8, ADRM1, PSMA7, PSMC4, PSMD11, PSMD7, PSMB10, F7GL96_CALJA, PSMC1, PSMA3, UBLCP1, PSMC5, PSMC3, PSMD5, PSMB1, PSMA8, PSMC2, PSMB8, PSMB9, F7H7A8_CALJA, PSMA2, PSMA5, PSMA6, PSMD6, ENSCJAP00000054053, PSMB5, PSMB2, PSMB3, USP14, PSMD4, ENSCJAP00000063116, ENSCJAP00000065377, PSMD2, ENSCJAP00000070591, ENSCJAP00000070951, ENSCJAP00000072387, PSMA4, PSMB11, ENSCJAP00000075036, ENSCJAP00000078155, PSMA1 -> Cross-presentation of soluble exogenous antigens (endosomes)
PSMD3, KIAA2012, PSMD14, PSMD13, PSMB7, PSMC6, PSMB4, F7EMD2_CALJA, UCHL5, PSMD12, PSMB6, PSMD1, PSMD8, ADRM1, PSMA7, PSMC4, PSMD11, PSMD7, PSMB10, PSMC1, PSMA3, PSMC5, PSMC3, PSMD5, PSMB1, PSMA8, PSMC2, PSMB8, PSMB9, F7H7A8_CALJA, PSMA2, PSMA5, PSMA6, PSMD6, ENSCJAP00000054053, PSMB5, PSMB2, PSMB3, USP14, PSMD4, ENSCJAP00000063116, ENSCJAP00000065377, PSMD2, ENSCJAP00000070591, ENSCJAP00000070951, ENSCJAP00000072387, PSMA4, ENSCJAP00000075036, ENSCJAP00000078155, PSMA1 -> Cross-presentation of soluble exogenous antigens (endosomes)
PSMD3, KIAA2012, PSMD14, PSMD13, PSMB7, PSMC6, PSMB4, F7EMD2_CALJA, UCHL5, PSMD12, PSMB6, PSMD1, PSMD8, PSMA7, PSMC4, PSMD11, PSMD7, PSMB10, PSMC1, PSMA3, PSMC5, PSMC3, PSMB1, PSMA8, PSMC2, PSMB8, PSMB9, F7H7A8_CALJA, PSMA2, PSMA5, PSMA6, PSMD6, PSMB5, PSMB2, PSMB3, USP14, PSMD4, ENSCJAP00000063116, ENSCJAP00000065377, PSMD2, ENSCJAP00000070591, ENSCJAP00000070951, PSMA4, ENSCJAP00000078155, PSMA1 -> Cross-presentation of soluble exogenous antigens (endosomes)
PSMD3, PSMD14, PSMD13, PSMB7, PSMC6, PSMB4, F7EMD2_CALJA, PSMD12, PSMB6, PSMD1, PSMD8, PSMA7, PSMC4, PSMD11, PSMD7, PSMB10, PSMC1, PSMA3, PSMC5, PSMC3, PSMB1, PSMA8, PSMC2, PSMB8, PSMB9, PSMA2, PSMA5, PSMA6, PSMD6, PSMB5, PSMB2, PSMB3, USP14, PSMD4, ENSCJAP00000063116, ENSCJAP00000065377, PSMD2, PSMA4, ENSCJAP00000078155, PSMA1 -> Proteasome
PSMD14, PSMD13, PSMB7, PSMC6, PSMB4, F7EMD2_CALJA, PSMD12, PSMB6, PSMD1, PSMD8, PSMA7, PSMC4, PSMD11, PSMD7, PSMB10, PSMA3, PSMC5, PSMC3, PSMB1, PSMA8, PSMC2, PSMB8, PSMB9, PSMA2, PSMA5, PSMA6, PSMD6, PSMB2, PSMB3, USP14, PSMD4, PSMD2, PSMA4, PSMA1 -> Proteasome
